# Osteoclast differentiation - Lutra lutra (Eurasian river otter)
KEGG pathway llv04380
Organism: Lutra lutra (Eurasian river otter) (Eukaryotes > Animals > Mammals > Carnivora)
Genes are placed on KEGG's reference pathway by orthology. The organism may not use every step.
Class: Organismal Systems > Development and regeneration

Interactions and regulation (reference wiring, genes placed by orthology):
CSF1 activates CSF1R.
CSF1R indirectly activates GRB2 and PIK3R2 group (PIK3R2, PIK3R3, PIK3R1, PIK3CD, PIK3CA, PIK3CB).
GRB2 indirectly activates MAPK1/MAPK3.
PIK3R2 group indirectly activates AKT3/AKT2/AKT1.
IFNG activates IFNGR1/IFNGR2.
IFNGR1/IFNGR2 indirectly activates STAT1.
STAT1 indirectly inhibits TRAF6/TRAF2.
TRAF6/TRAF2 activates the complex of MAP3K7 + TAB1/TAB2.
TRAF6/TRAF2 binds LCK/FYN and GAB2.
TRAF6/TRAF2 indirectly activates RAC1/125101158 [RAC1] and MAP3K14.
LCK/FYN indirectly activates PIK3R2 group.
MAP3K14 activates CHUK by phosphorylation.
CHUK activates RELB/NFKB2 by phosphorylation.
RELB/NFKB2 induces expression of IFNB1.
GAB2 binds PLCG2.
RAC1/125101158 [RAC1] activates NOX1 group (NOX1, NCF2, NCF1, NCF4, 125088746 [CYBA]).
IL1A/IL1B activates IL1R1.
IL1R1 indirectly activates TRAF6/TRAF2.
CYLD inhibits TRAF6/TRAF2.
CYLD binds SQSTM1.
SQSTM1 binds TRAF6/TRAF2.
TNF activates TNFRSF1A.
TNFRSF1A activates TRAF6/TRAF2.
TGFB1/TGFB2 activates TGFBR1/TGFBR2.
TNFRSF11B inhibits TNFSF11.
TNFSF11 activates TNFRSF11A.
TNFRSF11A activates TRAF6/TRAF2.
TNFRSF11A indirectly activates BTK/TEC.
TNFRSF11A indirectly activates FCGR1A/125086328 [FCGR3] and TYROBP by phosphorylation.
BTK/TEC activates PLCG2 by phosphorylation.
BTK/TEC binds BLNK/LCP2.
BLNK/LCP2 binds PLCG2.
FHL2 inhibits TRAF6/TRAF2.
MAP3K7 indirectly activates MAP2K1, MAP2K6 and MAP2K7 by phosphorylation.
MAP3K7 activates IKBKB by phosphorylation.
IKBKB phosphorylates NFKBIA.
NFKBIA dissociates from NFKB1/RELA.
NFKB1/RELA induces expression of IFNB1.
MAP2K6 activates MAPK14 group (MAPK14, MAPK13, MAPK12, MAPK11, 125096321 [P38]) by phosphorylation.
MAPK14 group activates FOS group (FOS, FOSL1, FOSL2, FOSB, JUN, JUND, JUNB) by phosphorylation.
FOS group induces expression of IFNB1, CTSK, ACP5, CALCR and ITGB3.
MAP2K7 activates MAPK8/MAPK10/MAPK9 by phosphorylation.
MAPK8/MAPK10/MAPK9 activates FOS group by phosphorylation.
The complex of OSCAR group (OSCAR, 125088580 [LILR], 125088823 [LILR], 125088824 [LILR], 125088825 [LILR], 125088827 [LILR], 125088831 [LILR]) + FCGR1A/125086328 [FCGR3] binds SYK.
SYK activates BLNK/LCP2 by phosphorylation.
The complex of TREM2 group (TREM2, 125108183 [SIRPA_B1_G], 125108184 [SIRPA_B1_G], 125108185 [SIRPA_B1_G], 125108186 [SIRPA_B1_G], 125108192 [SIRPA_B1_G], 125108694 [SIRPA_B1_G]) + TYROBP binds SYK.
Hydrogen peroxide indirectly activates MAPK14 group and MAPK8/MAPK10/MAPK9.
IFNB1 activates IFNAR1/IFNAR2.
IFNAR1/IFNAR2 binds JAK1/TYK2.
JAK1/TYK2 activates STAT1/STAT2 by phosphorylation.
STAT1/STAT2 binds IRF9.
IRF9 indirectly inhibits FOS.
SOCS1/SOCS3 binds JAK1/TYK2.
CAMK4 activates CREB1 by phosphorylation.
CREB1 induces expression of CTSK, ACP5, CALCR, ITGB3 and FOS.
PPARG induces expression of FOS.

Genes:
PIK3CD (125096824): phosphatidylinositol 4,5-bisphosphate 3-kinase catalytic subunit delta isoform isoform X1 [K00922; EC 2.7.1.153]
PIK3CA (125100627): phosphatidylinositol 4,5-bisphosphate 3-kinase catalytic subunit alpha isoform [K00922; EC 2.7.1.153]
PIK3CB (125103868): phosphatidylinositol 4,5-bisphosphate 3-kinase catalytic subunit beta isoform [K00922; EC 2.7.1.153]
CTSK (125096877): cathepsin K [K01371; EC 3.4.22.38]
NFKB1 (125093224): nuclear factor NF-kappa-B p105 subunit isoform X1 [K02580]
PIK3R2 (125082268): phosphatidylinositol 3-kinase regulatory subunit beta [K02649]
PIK3R3 (125097558): phosphatidylinositol 3-kinase regulatory subunit gamma [K02649]
PIK3R1 (125099801): phosphatidylinositol 3-kinase regulatory subunit alpha isoform X1 [K02649]
TNF (125103142): tumor necrosis factor isoform X1 [K03156]
TNFRSF1A (125107758): tumor necrosis factor receptor superfamily member 1A-like isoform X1 [K03158]
TRAF2 (125083298): TNF receptor-associated factor 2 isoform X1 [K03173; EC 2.3.2.27]
TRAF6 (125078866): TNF receptor-associated factor 6 [K03175; EC 2.3.2.27]
PPP3CB (125084662): LOW QUALITY PROTEIN: serine/threonine-protein phosphatase 2B catalytic subunit beta isoform-like [K04348; EC 3.1.3.16]
PPP3CC (125092859): serine/threonine-protein phosphatase 2B catalytic subunit gamma isoform isoform X1 [K04348; EC 3.1.3.16]
PPP3CA (125093220): serine/threonine-protein phosphatase 2B catalytic subunit alpha isoform isoform X1 [K04348; EC 3.1.3.16]
GRB2 (125087106): growth factor receptor-bound protein 2 [K04364]
MAP2K1 (125105594): dual specificity mitogen-activated protein kinase kinase 1 isoform X1 [K04368; EC 2.7.12.2]
MAPK1 (125081690): mitogen-activated protein kinase 1 [K04371; EC 2.7.11.24]
MAPK3 (125090203): mitogen-activated protein kinase 3 [K04371; EC 2.7.11.24]
FOS (125105343): protein c-Fos [K04379]
IL1A (125109147): interleukin 1 alpha [K04383]
IL1R1 (125108912): interleukin-1 receptor type 1-like isoform X1 [K04386]
TGFBR2 (125105441): TGF-beta receptor type-2 isoform X1 [K04388; EC 2.7.11.30]
RAC1 (125090900): ras-related C3 botulinum toxin substrate 1 [K04392]
125101158: ras-related C3 botulinum toxin substrate 1-like [K04392]
TAB1 (125106336): TAK1-binding protein 1 [K04403]
TAB2 (125101867): TAK1-binding protein 2 [K04404]
MAP3K7 (125102400): LOW QUALITY PROTEIN: mitogen-activated protein kinase kinase kinase 7-like [K04427; EC 2.7.11.25]
MAP2K7 (125085818): dual specificity mitogen-activated protein kinase kinase 7 isoform X1 [K04431; EC 2.7.12.2]
MAP2K6 (125087142): dual specificity mitogen-activated protein kinase kinase 6 isoform X1 [K04433; EC 2.7.12.2]
MAPK8 (125084526): mitogen-activated protein kinase 8 isoform X1 [K04440; EC 2.7.11.24]
MAPK10 (125093137): mitogen-activated protein kinase 10 isoform X1 [K04440; EC 2.7.11.24]
MAPK9 (125099732): mitogen-activated protein kinase 9 isoform X1 [K04440; EC 2.7.11.24]
125096321: mitogen-activated protein kinase 13-like [K04441; EC 2.7.11.24]
MAPK14 (125101777): mitogen-activated protein kinase 14 isoform X1 [K04441; EC 2.7.11.24]
MAPK13 (125103018): mitogen-activated protein kinase 13 [K04441; EC 2.7.11.24]
MAPK12 (125106184): mitogen-activated protein kinase 12 isoform X1 [K04441; EC 2.7.11.24]
MAPK11 (125106185): mitogen-activated protein kinase 11 isoform X1 [K04441; EC 2.7.11.24]
JUN (125098159): transcription factor Jun [K04448]
JUND (125082070): transcription factor JunD [K04449]
AKT3 (125086439): RAC-gamma serine/threonine-protein kinase isoform X1 [K04456; EC 2.7.11.1]
AKT2 (125089561): RAC-beta serine/threonine-protein kinase isoform X1 [K04456; EC 2.7.11.1]
AKT1 (125104283): RAC-alpha serine/threonine-protein kinase [K04456; EC 2.7.11.1]
MAP3K14 (125086838): mitogen-activated protein kinase kinase kinase 14 [K04466; EC 2.7.11.25]
CHUK (125084339): LOW QUALITY PROTEIN: inhibitor of nuclear factor kappa-B kinase subunit alpha-like [K04467; EC 2.7.11.10]
NFKB2 (125084865): nuclear factor NF-kappa-B p100 subunit isoform X1 [K04469]
FOSL1 (125079002): fos-related antigen 1 isoform X1 [K04502]
IL1B (125109148): interleukin-1 beta [K04519]
CALCR (125081236): calcitonin receptor [K04576]
TGFBR1 (125083498): TGF-beta receptor type-1 isoform X1 [K04674; EC 2.7.11.30]
IFNG (125107054): interferon gamma [K04687]
IRF9 (125104318): interferon regulatory factor 9-like [K04693]
SOCS1 (125091067): suppressor of cytokine signaling 1 [K04694]
SOCS3 (125086889): suppressor of cytokine signaling 3 [K04696]
NFKBIA (125105211): NF-kappa-B inhibitor alpha [K04734]
RELA (125078405): transcription factor p65 isoform X1 [K04735]
ITPR1 (125109360): inositol 1,4,5-trisphosphate receptor type 1 isoform X1 [K04958]
ITPR2 (125107116): inositol 1,4,5-triphosphate receptor type 2 [K04959]
ITPR3 (125103123): inositol 1,4,5-trisphosphate receptor type 3 isoform X1 [K04960]
CSF1R (125100440): macrophage colony-stimulating factor 1 receptor [K05090; EC 2.7.10.1]
IFNAR1 (125095023): interferon receptor 1 [K05130]
IFNAR2 (125095032): interferon receptor 2 [K05131]
IFNGR1 (125102526): interferon gamma receptor 1-like [K05132]
IFNGR2 (125095012): interferon gamma receptor 2 [K05133]
TNFRSF11A (125081934): tumor necrosis factor receptor superfamily member 11A-like isoform X1 [K05147]
TNFRSF11B (125099204): tumor necrosis factor receptor superfamily member 11B [K05148]
IFNB1 (125083789): interferon beta [K05415]
CSF1 (125098134): macrophage colony-stimulating factor 1 [K05453]
TNFSF11 (125094634): tumor necrosis factor ligand superfamily member 11 [K05473]
FYN (125103208): tyrosine-protein kinase Fyn isoform X1 [K05703; EC 2.7.10.2]
ATP2A2 (125082008): sarcoplasmic/endoplasmic reticulum calcium ATPase 2 [K05853; EC 7.2.2.10]
ATP2A3 (125086958): sarcoplasmic/endoplasmic reticulum calcium ATPase 3 isoform X1 [K05853; EC 7.2.2.10]
ATP2A1 (125090153): sarcoplasmic/endoplasmic reticulum calcium ATPase 1 isoform X1 [K05853; EC 7.2.2.10]
125107381: LOW QUALITY PROTEIN: sarcoplasmic/endoplasmic reticulum calcium ATPase 3-like [K05853; EC 7.2.2.10]
SYK (125083174): tyrosine-protein kinase SYK isoform X1 [K05855; EC 2.7.10.2]
LCK (125098819): tyrosine-protein kinase Lck [K05856; EC 2.7.10.2]
PLCG2 (125089755): 1-phosphatidylinositol 4,5-bisphosphate phosphodiesterase gamma-2 isoform X1 [K05859; EC 3.1.4.11]
CAMK4 (125099686): calcium/calmodulin-dependent protein kinase type IV isoform X1 [K05869; EC 2.7.11.17]
CREB1 (125095039): cyclic AMP-responsive element-binding protein 1 isoform X1 [K05870]
PPP3R2 (125083501): calcineurin subunit B type 2 [K06268]
125086328: low affinity immunoglobulin gamma Fc region receptor III-A [K06463]
ITGB3 (125087241): integrin beta-3 [K06493]
FCGR1A (125099196): high affinity immunoglobulin gamma Fc receptor I-like isoform X1 [K06498]
125088580: LOW QUALITY PROTEIN: leukocyte immunoglobulin-like receptor subfamily A member 6 [K06512]
125088823: leukocyte immunoglobulin-like receptor subfamily A member 6 isoform X1 [K06512]
125088824: leukocyte immunoglobulin-like receptor subfamily A member 6 [K06512]
125088825: leukocyte immunoglobulin-like receptor subfamily B member 3 isoform X1 [K06512]
125088827: leukocyte immunoglobulin-like receptor subfamily A member 6 isoform X1 [K06512]
125088831: leukocyte immunoglobulin-like receptor subfamily A member 6 [K06512]
125108183: signal-regulatory protein beta-1-like isoform X1 [K06551]
125108184: signal-regulatory protein beta-1-like [K06551]
125108185: signal-regulatory protein beta-1-like isoform X1 [K06551]
125108186: signal-regulatory protein beta-1-like isoform X1 [K06551]
125108192: tyrosine-protein phosphatase non-receptor type substrate 1-like [K06551]
125108694: tyrosine-protein phosphatase non-receptor type substrate 1-like isoform X1 [K06551]
IKBKB (125094028): inhibitor of nuclear factor kappa-B kinase subunit beta [K07209; EC 2.7.11.10]
IKBKG (125091312): inhibitor of nuclear factor kappa-B kinase subunit gamma [K07210]
LCP2 (125100055): lymphocyte cytosolic protein 2 [K07361]
TEC (125093703): tyrosine-protein kinase Tec isoform X1 [K07364; EC 2.7.10.2]
BTK (125091607): tyrosine-protein kinase BTK isoform X1 [K07370; EC 2.7.10.2]
BLNK (125084618): B-cell linker protein [K07371]
TYROBP (125088453): TYRO protein tyrosine kinase binding protein [K07992]
NOX1 (125091852): NADPH oxidase 1-like isoform X1 [K08008]
125088746: cytochrome b-245 light chain [K08009]
NCF2 (125086177): neutrophil cytosol factor 2 isoform X1 [K08010]
NCF1 (125090471): neutrophil cytosol factor 1 [K08011]
NCF4 (125107787): neutrophil cytosol factor 4 [K08012]
GAB2 (125078469): GRB2-associated-binding protein 2 [K08091]
PPARG (125108518): peroxisome proliferator-activated receptor gamma isoform X1 [K08530]
CYLD (125088964): ubiquitin carboxyl-terminal hydrolase CYLD isoform X1 [K08601; EC 3.4.19.12]
JUNB (125084267): transcription factor JunB [K09028]
FOSB (125088716): protein FosB [K09029]
FOSL2 (125108570): fos-related antigen 2 [K09030]
RELB (125088662): transcription factor RelB isoform X1 [K09253]
SPI1 (125078757): transcription factor PU.1 isoform X1 [K09438]
MITF (125109834): microphthalmia-associated transcription factor isoform X1 [K09455]
JAK1 (125097987): tyrosine-protein kinase JAK1 [K11217; EC 2.7.10.2]
TYK2 (125084878): non-receptor tyrosine-protein kinase TYK2-like isoform X1 [K11219; EC 2.7.10.2]
STAT1 (125095018): signal transducer and activator of transcription 1-alpha/beta isoform X1 [K11220]
STAT2 (125106747): signal transducer and activator of transcription 2-like isoform X1 [K11221]
TGFB1 (125089683): transforming growth factor beta-1 proprotein isoform X1 [K13375]
TGFB2 (125085760): LOW QUALITY PROTEIN: transforming growth factor beta-2 proprotein-like [K13376]
OSCAR (125088833): osteoclast-associated immunoglobulin-like receptor [K14377]
TREM2 (125102777): triggering receptor expressed on myeloid cells 2 [K14378]
ACP5 (125084334): tartrate-resistant acid phosphatase type 5 [K14379; EC 3.1.3.2]
FHL2 (125108242): LOW QUALITY PROTEIN: four and a half LIM domains protein 2-like [K14380]
SQSTM1 (125100227): sequestosome-1 [K14381]
NFATC2 (125108646): LOW QUALITY PROTEIN: nuclear factor of activated T-cells, cytoplasmic 2-like [K17332]
TMEM64 (125098055): transmembrane protein 64 [K26770]
